Organism: Microbulbifer agarilyticus GP101, genome GCF_001999945.1 (Gammaproteobacteria); 7 of 8 orthologous groups of one pathway present.

- UbiE, Ubiquinone/menaquinone biosynthesis C-methylase UbiE/MenG (COG2226): Mag101_RS01115 (WP_077407965.1, 196 aa), Mag101_RS01785 (WP_077399966.1, 271 aa), Mag101_RS04020 (WP_077401146.1, 309 aa), Mag101_RS06905 (WP_232325169.1, 275 aa), Mag101_RS09610 (WP_077404046.1, 266 aa), Mag101_RS09880 (WP_077404185.1, 395 aa), Mag101_RS10255 (WP_077404368.1, 267 aa), Mag101_RS11350 (WP_077404936.1, 179 aa), Mag101_RS12650 (WP_077405597.1, 272 aa), Mag101_RS16175 (WP_077408398.1, 541 aa), Mag101_RS16935 (WP_077407672.1, 249 aa)
- CypX, Cytochrome P450 (COG2124; EC 1.14.14.46): Mag101_RS11130 (WP_077404815.1, 418 aa)
  a C2-C8-saturated long-chain fatty acyl-[ACP] + 2 reduced [flavodoxin] + 3 O2 = 6-carboxyhexanoyl-[ACP] + a fatty aldehyde + 2 oxidized [flavodoxin] + 3 H2O + 3 H(+)
- BioF, 7-keto-8-aminopelargonate synthetase (COG0156; EC 2.3.1.47): Mag101_RS11005 (WP_077404744.1, 399 aa), Mag101_RS16180 (WP_077407411.1, 401 aa)
  6-carboxyhexanoyl-[ACP] + L-alanine + H(+) = (8S)-8-amino-7-oxononanoate + holo-[ACP] + CO2
- BioA, Adenosylmethionine-8-amino-7-oxononanoate aminotransferase (COG0161; EC 2.6.1.62): Mag101_RS01800 (WP_077399975.1, 437 aa), Mag101_RS02165 (WP_077400155.1, 449 aa), Mag101_RS06025 (WP_077408102.1, 465 aa), Mag101_RS10275 (WP_077404381.1, 449 aa), Mag101_RS12290 (WP_077405403.1, 423 aa)
  (8S)-8-amino-7-oxononanoate + S-adenosyl-L-methionine = S-adenosyl-4-methylsulfanyl-2-oxobutanoate + (7R,8S)-7,8-diammoniononanoate
- BioD, Dethiobiotin synthetase (COG0132; EC 6.3.3.3): Mag101_RS01685 (WP_077399907.1, 233 aa)
  (7R,8S)-7,8-diammoniononanoate + CO2 + ATP = (4R,5S)-dethiobiotin + ADP + phosphate + 3 H(+)
- BioB, Biotin synthase (COG0502; EC 2.8.1.6): Mag101_RS16185 (WP_077408400.1, 355 aa)
  (4R,5S)-dethiobiotin + (sulfur carrier)-SH + 2 reduced [2Fe-2S]-[ferredoxin] + 2 S-adenosyl-L-methionine = (sulfur carrier)-H + biotin + 2 5'-deoxyadenosine + 2 L-methionine + 2 oxidized [2Fe-2S]-[ferredoxin]
- BirA2, Biotin-protein ligase (COG0340; EC 6.3.4.15): Mag101_RS14925 (WP_077406745.1, 341 aa)
  biotin + L-lysyl-[protein] + ATP = N(6)-biotinyl-L-lysyl-[protein] + AMP + diphosphate + H(+)
Not found in this genome: BioW (COG1424)

Pathway or system: Biotin biosynthesis.
